# Predicted complex GSK3A-NFATC1-NFATC3-NFATC4 and others
Organism: Homo sapiens
Complex Portal accession: CPX-17541

Components:
NFATC1 (Nuclear factor of activated T-cells, cytoplasmic 1, UniProt O95644)
PPP3CB (Serine/threonine-protein phosphatase 2B catalytic subunit beta isoform, UniProt P16298)
PPP3CC (Serine/threonine-protein phosphatase 2B catalytic subunit gamma isoform, UniProt P48454)
GSK3A (Glycogen synthase kinase-3 alpha, UniProt P49840)
RCAN1 (Calcipressin-1, UniProt P53805)
PPP3R1 (Calcineurin subunit B type 1, UniProt P63098)
PPP3CA (Protein phosphatase 3 catalytic subunit alpha, UniProt Q08209)
NFATC3 (Nuclear factor of activated T-cells, cytoplasmic 3, UniProt Q12968)
RCAN2 (Calcipressin-2, UniProt Q14206)
NFATC4 (Nuclear factor of activated T-cells, cytoplasmic 4, UniProt Q14934)
TNS4 (Tensin-4, UniProt Q8IZW8)
PPP3R2 (Calcineurin subunit B type 2, UniProt Q96LZ3)
RCAN3 (Calcipressin-3, UniProt Q9UKA8)
SIK3 (Serine/threonine-protein kinase SIK3, UniProt Q9Y2K2)

hu.MAP: huMAP3_10807.1
Evidence: machine learning method evidence used in automatic assertion (ECO:0008004)